DTTP biosynthesis in Cytobacillus firmus

Class: Pyrimidine metabolism. Proteins placed by automatic annotation (unreviewed entries).

Member: thymidylate synthase (EC 2.1.1.45). Genes: thyA (DFO70_112145, A0A366JMK8)
  dUMP + (6R)-5,10-methylene-5,6,7,8-tetrahydrofolate = 7,8-dihydrofolate + dTMP [RHEA:12104]
